Pathway: Methane metabolism - Panacibacter ginsenosidivorans
KEGG pathway pgin00680
Organism: Panacibacter ginsenosidivorans (Prokaryotes > Bacteria > Bacteroidota > Panacibacter)
The steps and any description are KEGG's general ones. This genome's genes are matched to them by orthology.
Class: Metabolism > Energy metabolism

Methane is metabolized principally by methanotrophs and methanogens in the global carbon cycle. Methanotrophs consume methane as the only source of carbon, while methanogens produce methane as a metabolic byproduct. Methylotrophs, which are microorganisms that can obtain energy for growth by oxidizing one-carbon compounds, such as methanol and methane, are situated between methanotrophs and methanogens. Methanogens can obtain energy for growth by converting a limited number of substrates to methane under anaerobic conditions. Three types of methanogenic pathways are known: CO2 to methane, methanol to methane, and acetate to methane. Methanogens use 2-mercaptoethanesulfonate (CoM; coenzyme M) as the terminal methyl carrier in methanogenesis and have four enzymes for CoM biosynthesis. Coenzyme B-Coenzyme M heterodisulfide reductase (Hdr), requiring for the final reaction steps of methanogenic pathway, is divided into two types: cytoplasmic HdrABC in most methanogens and membrane-bound HdrED in Methanosarcina species. In methanotrophs and methyltrophs methane is oxidized to form formaldehyde, which is at the diverging point for further oxidation to CO2 for energy source and assimilation for biosynthesis. There are three pathways that convert formaldehyde to C2 or C3 compounds: serine pathway, ribulose monophosphate pathway, and xylulose monophosphate pathway. The first two pathways are found in prokaryotes and the third is found in yeast. As a special case of methylotrophs, various amines can be used as carbon sources in trimethylamine metabolism.

Coenzyme M biosynthesis (module M00358, partly present):
1) Phosphoenolpyruvate => (2R)-O-Phospho-3-sulfolactate. (2R)-O-Phospho-3-sulfolactate <=> Sulfite + Phosphoenolpyruvate (R07476, EC 4.4.1.19). Catalysed by phosphosulfolactate synthase: FRZ67_08215.
2) (2R)-O-Phospho-3-sulfolactate => (2R)-3-Sulfolactate. (2R)-O-Phospho-3-sulfolactate + H2O <=> (2R)-3-Sulfolactate + Orthophosphate (R05789, EC 3.1.3.71). Catalysed by 2-phosphosulfolactate phosphatase: FRZ67_12565.
3) (2R)-3-Sulfolactate => 3-Sulfopyruvate. (2R)-3-Sulfolactate + NAD+ <=> 3-Sulfopyruvate + NADH + H+ (R07136, EC 1.1.1.337, 1.1.1.37). Catalysed by malate dehydrogenase: mdh (FRZ67_08240); L-2-hydroxycarboxylate dehydrogenase (NAD+): FRZ67_22035.
4) 3-Sulfopyruvate => Sulfoacetaldehyde. Reaction R05774. No gene is listed for this step.
5) Sulfoacetaldehyde => Coenzyme M. Reaction R09153. No gene is listed for this step.

Serine biosynthesis, glycerate-3P => serine (module M00020, partly present):
1) 3-Phospho-D-glycerate => 3-Phosphonooxypyruvate. 3-Phospho-D-glycerate + NAD+ <=> 3-Phosphonooxypyruvate + NADH + H+ (R01513, EC 1.1.1.95). Catalysed by D-3-phosphoglycerate dehydrogenase / 2-oxoglutarate reductase: FRZ67_09770, serA (FRZ67_22950).
2) 3-Phosphonooxypyruvate => O-Phospho-L-serine. O-Phospho-L-serine + 2-Oxoglutarate <=> 3-Phosphonooxypyruvate + L-Glutamate (R04173, EC 2.6.1.52). Catalysed by phosphoserine aminotransferase: serC (FRZ67_11325).
3) O-Phospho-L-serine => L-Serine. Reaction R00582. No gene is listed for this step.

Formaldehyde assimilation, xylulose monophosphate pathway (module M00344, partly present):
1) Formaldehyde => Glycerone. Reaction R01440. No gene is listed for this step.
2) Glycerone => Glycerone phosphate. Reaction R01011. No gene is listed for this step.
3) Glycerone phosphate <=> D-Fructose 1,6-bisphosphate. D-Fructose 1,6-bisphosphate <=> Glycerone phosphate + D-Glyceraldehyde 3-phosphate (R01068, EC 4.1.2.13). Catalysed by fructose-bisphosphate aldolase, class II: fbaA (FRZ67_20510); fructose-bisphosphate aldolase, class I: FRZ67_15965.
4) D-Fructose 1,6-bisphosphate => D-Fructose 6-phosphate. D-Fructose 1,6-bisphosphate + H2O <=> D-Fructose 6-phosphate + Orthophosphate (R00762, EC 3.1.3.11). Catalysed by fructose-1,6-bisphosphatase I: FRZ67_22400.

Further reactions:
- Glycine => L-Serine. 5,10-Methylenetetrahydrofolate + Glycine + H2O <=> Tetrahydrofolate + L-Serine (R00945, EC 2.1.2.1). Catalysed by glycine hydroxymethyltransferase: FRZ67_21580.
- 2-Phospho-D-glycerate <=> Phosphoenolpyruvate. 2-Phospho-D-glycerate <=> Phosphoenolpyruvate + H2O (R00658, EC 4.2.1.11). Catalysed by enolase 1/2/3: FRZ67_09965.
- Phosphoenolpyruvate => Oxaloacetate. Orthophosphate + Oxaloacetate <=> H2O + Phosphoenolpyruvate + CO2 (R00345, EC 4.1.1.31). Catalysed by phosphoenolpyruvate carboxylase: FRZ67_02285.
- Oxaloacetate => (S)-Malate. (S)-Malate + NAD+ <=> Oxaloacetate + NADH + H+ (R00342, EC 1.1.1.37). Catalysed by malate dehydrogenase: mdh.
- Coenzyme M 7-mercaptoheptanoylthreonine-phosphate heterodisulfide => Coenzyme B + Coenzyme M. Coenzyme M 7-mercaptoheptanoylthreonine-phosphate heterodisulfide + Dihydromethanophenazine <=> Coenzyme B + Coenzyme M + Methanophenazine (R04540, EC 1.8.98.1). Catalysed by heterodisulfide reductase subunit D: FRZ67_22330.
- Acetate <=> Acetyl-CoA. ATP + Acetate + CoA <=> AMP + Diphosphate + Acetyl-CoA (R00235, EC 6.2.1.1). Catalysed by acetyl-CoA synthetase: acs (FRZ67_14710), acsA (FRZ67_02640).
- D-Fructose 6-phosphate => D-Fructose 1,6-bisphosphate. ATP + D-Fructose 6-phosphate <=> ADP + D-Fructose 1,6-bisphosphate (R00756, EC 2.7.1.11). Catalysed by 6-phosphofructokinase 1: pfkA (FRZ67_05135); 6-phosphofructokinase 2: FRZ67_00950.
- L-Serine => 5,10-Methylenetetrahydromethanopterin. L-Serine + 5,6,7,8-Tetrahydromethanopterin <=> 5,10-Methylenetetrahydromethanopterin + Glycine + H2O (R09099, EC 2.1.2.1). Catalysed by glycine hydroxymethyltransferase: FRZ67_21580.
- 2-Phospho-D-glycerate <=> 3-Phospho-D-glycerate (R01518, EC 5.4.2.12). Catalysed by 2,3-bisphosphoglycerate-independent phosphoglycerate mutase: FRZ67_12865.
- Pyruvate => Phosphoenolpyruvate. ATP + Pyruvate + H2O <=> AMP + Phosphoenolpyruvate + Orthophosphate (R00199, EC 2.7.9.2). Catalysed by pyruvate, water dikinase: ppsA (FRZ67_00160).
